# Exopolysaccharide biosynthesis - Aequorivita iocasae
KEGG pathway aic00543
Organism: Aequorivita iocasae (Prokaryotes > Bacteria > Bacteroidota > Aequorivita)
Projected from a reference pathway through KEGG orthologs, so not all of it need apply to this organism.
Class: Metabolism > Glycan biosynthesis and metabolism

[Genes]
JK629_12035: MBOAT family protein [K19294]
JK629_00450: polysaccharide pyruvyl transferase family protein [K16563]
